Organism: Salinicoccus cyprini. Proteins placed by automatic annotation (unreviewed entries).

Member: molybdopterin molybdotransferase (EC 2.10.1.1). Genes: FO441_12015 (A0A558AR55)
  adenylyl-molybdopterin + molybdate = Mo-molybdopterin + AMP + H(+) [RHEA:35047]
Member: GTP 3',8-cyclase (EC 4.1.99.22). Genes: moaA (FO441_12040, A0A558AR36)
  GTP + AH2 + S-adenosyl-L-methionine = (8S)-3',8-cyclo-7,8-dihydroguanosine 5'-triphosphate + 5'-deoxyadenosine + L-methionine + A + H(+) [RHEA:49576]
Member: cyclic pyranopterin monophosphate synthase (EC 4.6.1.17). Genes: moaC (FO441_12010, A0A558AR40)
  (8S)-3',8-cyclo-7,8-dihydroguanosine 5'-triphosphate = cyclic pyranopterin phosphate + diphosphate [RHEA:49580]
Other members. Genes: moaD (FO441_12030, A0A558AR35), FO441_12005 (A0A558AR65)

Pathway: molybdopterin biosynthesis (cofactor biosynthesis) in Salinicoccus cyprini.
